Organism: Spirodela polyrhiza
Source: MapMan bin assignment (PLAZA 5.0)

Genes assigned to this bin (1):
- Spipo2G0003500

MapMan bin: Cytoskeleton organisation > microtubular network > microtubule Tubulin heterodimer formation > gamma-Tubulin Ring Complex (gamma-TuRC) > component GCP6
Identifier: 20.1.2.1.6
Parent bin: Cytoskeleton organisation > microtubular network > microtubule Tubulin heterodimer formation > gamma-Tubulin Ring Complex (gamma-TuRC)
